Pathway: Carbon fixation in photosynthetic organisms - Acutalibacter muris
KEGG pathway amur00710
Organism: Acutalibacter muris (Prokaryotes > Bacteria > Clostridia > Acutalibacter)
Genes are placed on KEGG's reference pathway by orthology. The organism may not use every step.
Class: Metabolism > Energy metabolism

Reductive pentose phosphate cycle (Calvin cycle) (module M00165, partly present)
1) CO2 + D-Ribulose 1,5-bisphosphate => 3-Phospho-D-glycerate. Reaction R00024. No gene is listed for this step.
2) 3-Phospho-D-glycerate => 3-Phospho-D-glyceroyl phosphate. ATP + 3-Phospho-D-glycerate <=> ADP + 3-Phospho-D-glyceroyl phosphate (R01512, EC 2.7.2.3). Catalysed by phosphoglycerate kinase: ADH66_04350.
3) 3-Phospho-D-glyceroyl phosphate => D-Glyceraldehyde 3-phosphate. D-Glyceraldehyde 3-phosphate + Orthophosphate + NAD+ <=> 3-Phospho-D-glyceroyl phosphate + NADH + H+ (R01061, EC 1.2.1.12). Catalysed by glyceraldehyde 3-phosphate dehydrogenase (phosphorylating): ADH66_13725.
4) D-Glyceraldehyde 3-phosphate <=> Glycerone phosphate (R01015, EC 5.3.1.1). Catalysed by triosephosphate isomerase (TIM): ADH66_04345.
5) D-Glyceraldehyde 3-phosphate + Glycerone phosphate => D-Fructose 1,6-bisphosphate. D-Fructose 1,6-bisphosphate <=> Glycerone phosphate + D-Glyceraldehyde 3-phosphate (R01068, EC 4.1.2.13). Catalysed by fructose-bisphosphate aldolase, class II: ADH66_05490, ADH66_11675.
6) D-Fructose 1,6-bisphosphate => D-Fructose 6-phosphate. Reaction R00762. No gene is listed for this step.
7) D-Fructose 6-phosphate + D-Glyceraldehyde 3-phosphate <=> D-Erythrose 4-phosphate + D-Xylulose 5-phosphate (R01067, EC 2.2.1.1). Catalysed by transketolase: ADH66_03020, ADH66_03025, ADH66_07385, ADH66_07390, ADH66_11435, ADH66_11440.
8) D-Erythrose 4-phosphate + Glycerone phosphate => Sedoheptulose 1,7-bisphosphate. Sedoheptulose 1,7-bisphosphate <=> Glycerone phosphate + D-Erythrose 4-phosphate (R01829, EC 4.1.2.13). Catalysed by fructose-bisphosphate aldolase, class II: ADH66_05490, ADH66_11675.
9) From the product of step 7: D-Erythrose 4-phosphate + D-Fructose 6-phosphate => Sedoheptulose 7-phosphate + D-Glyceraldehyde 3-phosphate. Reaction R08575. No gene is listed for this step.
10) From the product of step 8: Sedoheptulose 1,7-bisphosphate => Sedoheptulose 7-phosphate. Reaction R01845. No gene is listed for this step.
11) Sedoheptulose 7-phosphate + D-Glyceraldehyde 3-phosphate <=> D-Ribose 5-phosphate + D-Xylulose 5-phosphate (R01641, EC 2.2.1.1). Catalysed by transketolase: ADH66_03020, ADH66_03025, ADH66_07385, ADH66_07390, ADH66_11435, ADH66_11440.
12) D-Ribose 5-phosphate <=> D-Ribulose 5-phosphate (R01056, EC 5.3.1.6). Catalysed by ribose 5-phosphate isomerase B: ADH66_10350.
13) From the product of step 11: D-Xylulose 5-phosphate => D-Ribulose 5-phosphate. D-Ribulose 5-phosphate <=> D-Xylulose 5-phosphate (R01529, EC 5.1.3.1). Catalysed by ribulose-phosphate 3-epimerase: ADH66_19360.
14) D-Ribulose 5-phosphate => D-Ribulose 1,5-bisphosphate. Reaction R01523. No gene is listed for this step.

Further reactions
  Pyruvate => Phosphoenolpyruvate. ATP + Pyruvate + Orthophosphate <=> AMP + Phosphoenolpyruvate + Diphosphate (R00206, EC 2.7.9.1). Catalysed by pyruvate, orthophosphate dikinase: ADH66_01435.
